Organism: Rattus norvegicus (translated from human by orthology)
Evidence: text mining, prediction, high-throughput screens or automatic expansion of pathway diagrams; not curated as such by hand

Text-mined or predicted regulation:
- Transcription factors without a cited paper, each regulates transcription of [this gene product]: A0A8I5ZMQ8, E2f4, Egr1, Esr1, Ets1, Prdm14, Tfap2c, Zfp263 [PAZAR, DoRothEA confidence D]; A6KC47, Foxa1, Gata3, Hnf4a [ARACNe-GTEx, PAZAR, DoRothEA confidence D]

Target: A6ICI2
Identifier: A6ICI2